# Purine metabolism - Paucilactobacillus oligofermentans
KEGG pathway lol00230
Organism: Paucilactobacillus oligofermentans (Prokaryotes > Bacteria > Bacilli > Paucilactobacillus)
Derived from the reference map by orthology, which does not show that the pathway is active here.
Class: Metabolism > Nucleotide metabolism

[De novo purine biosynthesis, PRPP + glutamine => IMP (module M00048, complete in this genome)]
(1) 5-Phospho-alpha-D-ribose 1-diphosphate + L-Glutamine => 5-Phosphoribosylamine. 5-Phosphoribosylamine + Diphosphate + L-Glutamate <=> L-Glutamine + 5-Phospho-alpha-D-ribose 1-diphosphate + H2O (R01072, EC 2.4.2.14). Catalysed by amidophosphoribosyltransferase: purF (LACOL_0300).
(2) 5-Phosphoribosylamine => 5'-Phosphoribosylglycinamide. ATP + 5-Phosphoribosylamine + Glycine <=> ADP + Orthophosphate + 5'-Phosphoribosylglycinamide (R04144, EC 6.3.4.13). Catalysed by phosphoribosylamine---glycine ligase: purD (LACOL_0304).
(3) 5'-Phosphoribosylglycinamide => 5'-Phosphoribosyl-N-formylglycinamide. 10-Formyltetrahydrofolate + 5'-Phosphoribosylglycinamide <=> Tetrahydrofolate + 5'-Phosphoribosyl-N-formylglycinamide (R04325, EC 2.1.2.2). Catalysed by phosphoribosylglycinamide formyltransferase 1: purN (LACOL_0302).
(4) 5'-Phosphoribosyl-N-formylglycinamide => 2-(Formamido)-N1-(5'-phosphoribosyl)acetamidine. ATP + 5'-Phosphoribosyl-N-formylglycinamide + L-Glutamine + H2O <=> ADP + Orthophosphate + 2-(Formamido)-N1-(5'-phosphoribosyl)acetamidine + L-Glutamate (R04463, EC 6.3.5.3). Catalysed by phosphoribosylformylglycinamidine synthase subunit PurS: purS (LACOL_0297); phosphoribosylformylglycinamidine synthase subunit PurQ / glutaminase: purQ (LACOL_0298); phosphoribosylformylglycinamidine synthase subunit PurL: purL (LACOL_0299).
(5) 2-(Formamido)-N1-(5'-phosphoribosyl)acetamidine => Aminoimidazole ribotide. ATP + 2-(Formamido)-N1-(5'-phosphoribosyl)acetamidine <=> ADP + Orthophosphate + Aminoimidazole ribotide (R04208, EC 6.3.3.1). Catalysed by phosphoribosylformylglycinamidine cyclo-ligase: purM (LACOL_0301).
(6) Aminoimidazole ribotide => 5-Carboxyamino-1-(5-phospho-D-ribosyl)imidazole. ATP + Aminoimidazole ribotide + HCO3- <=> ADP + Orthophosphate + 5-Carboxyamino-1-(5-phospho-D-ribosyl)imidazole (R07404, EC 6.3.4.18). Catalysed by 5-(carboxyamino)imidazole ribonucleotide synthase: purK (LACOL_0295), LACOL_0527.
(7) 5-Carboxyamino-1-(5-phospho-D-ribosyl)imidazole <=> 1-(5-Phospho-D-ribosyl)-5-amino-4-imidazolecarboxylate (R07405, EC 5.4.99.18). Catalysed by 5-(carboxyamino)imidazole ribonucleotide mutase: purE (LACOL_0294).
(8) 1-(5-Phospho-D-ribosyl)-5-amino-4-imidazolecarboxylate <=> 1-(5'-Phosphoribosyl)-5-amino-4-(N-succinocarboxamide)-imidazole. ATP + 1-(5-Phospho-D-ribosyl)-5-amino-4-imidazolecarboxylate + L-Aspartate <=> ADP + Orthophosphate + 1-(5'-Phosphoribosyl)-5-amino-4-(N-succinocarboxamide)-imidazole (R04591, EC 6.3.2.6). Catalysed by phosphoribosylaminoimidazole-succinocarboxamide synthase: purC (LACOL_0296).
(9) 1-(5'-Phosphoribosyl)-5-amino-4-(N-succinocarboxamide)-imidazole <=> 1-(5'-Phosphoribosyl)-5-amino-4-imidazolecarboxamide. 1-(5'-Phosphoribosyl)-5-amino-4-(N-succinocarboxamide)-imidazole <=> Fumarate + 1-(5'-Phosphoribosyl)-5-amino-4-imidazolecarboxamide (R04559, EC 4.3.2.2). Catalysed by adenylosuccinate lyase: purB (LACOL_1686).
(10) 1-(5'-Phosphoribosyl)-5-amino-4-imidazolecarboxamide => 1-(5'-Phosphoribosyl)-5-formamido-4-imidazolecarboxamide. 10-Formyltetrahydrofolate + 1-(5'-Phosphoribosyl)-5-amino-4-imidazolecarboxamide <=> Tetrahydrofolate + 1-(5'-Phosphoribosyl)-5-formamido-4-imidazolecarboxamide (R04560, EC 2.1.2.3). Catalysed by phosphoribosylaminoimidazolecarboxamide formyltransferase / IMP cyclohydrolase: purH (LACOL_0303).
(11) 1-(5'-Phosphoribosyl)-5-formamido-4-imidazolecarboxamide <=> IMP. IMP + H2O <=> 1-(5'-Phosphoribosyl)-5-formamido-4-imidazolecarboxamide (R01127, EC 3.5.4.10). Catalysed by phosphoribosylaminoimidazolecarboxamide formyltransferase / IMP cyclohydrolase: purH.

[Guanine ribonucleotide biosynthesis, IMP => GDP,GTP (module M00050, complete in this genome)]
(1) IMP => Xanthosine 5'-phosphate. IMP + NAD+ + H2O <=> Xanthosine 5'-phosphate + NADH + H+ (R01130, EC 1.1.1.205). Catalysed by IMP dehydrogenase: guaB (LACOL_1616).
(2) Xanthosine 5'-phosphate => GMP. ATP + Xanthosine 5'-phosphate + Ammonia <=> AMP + Diphosphate + GMP (R01230, EC 6.3.5.2). Catalysed by GMP synthase (glutamine-hydrolysing): guaA (LACOL_0414). Alternatively: ATP + Xanthosine 5'-phosphate + L-Glutamine + H2O <=> AMP + Diphosphate + GMP + L-Glutamate (R01231, EC 6.3.5.2). Catalysed by GMP synthase (glutamine-hydrolysing): guaA.
(3) GMP <=> GDP. ATP + GMP <=> ADP + GDP (R00332, EC 2.7.4.8). Catalysed by guanylate kinase: gmk2 (LACOL_0389), gmk1 (LACOL_0862).
(4) GDP <=> GTP. ATP + GDP <=> ADP + GTP (R00330, EC 2.7.4.6). Catalysed by nucleoside-diphosphate kinase: ndk (LACOL_1579).

[Adenine ribonucleotide biosynthesis, IMP => ADP,ATP (module M00049, complete in this genome)]
(1) IMP => N6-(1,2-Dicarboxyethyl)-AMP. GTP + IMP + L-Aspartate <=> GDP + Orthophosphate + N6-(1,2-Dicarboxyethyl)-AMP (R01135, EC 6.3.4.4). Catalysed by adenylosuccinate synthase: purA (LACOL_1687).
(2) N6-(1,2-Dicarboxyethyl)-AMP => AMP. N6-(1,2-Dicarboxyethyl)-AMP <=> Fumarate + AMP (R01083, EC 4.3.2.2). Catalysed by adenylosuccinate lyase: purB.
(3) AMP <=> ADP. ATP + AMP <=> 2 ADP (R00127, EC 2.7.4.3). Catalysed by adenylate kinase: LACOL_0506.
(4) ADP <=> ATP. ATP + NDP <=> ADP + Nucleoside triphosphate (R00331, EC 2.7.4.6). Catalysed by nucleoside-diphosphate kinase: ndk.

[Deoxyribonucleotide biosynthesis, ADP/GDP/CDP/UDP => dATP/dGTP/dCTP/dUTP (module M00053, complete in this genome)]
(1) ADP => dADP. dADP + Thioredoxin disulfide + H2O <=> Thioredoxin + ADP (R02017, EC 1.17.4.1). Catalysed by ribonucleoside-diphosphate reductase alpha chain: nrdE (LACOL_1426); ribonucleoside-diphosphate reductase beta chain: nrdF (LACOL_1427).
(2) dADP <=> dATP. ATP + dADP <=> ADP + dATP (R01137, EC 2.7.4.6). Catalysed by nucleoside-diphosphate kinase: ndk.
(3) New starting compound: GDP => dGDP. dGDP + Thioredoxin disulfide + H2O <=> GDP + Thioredoxin (R02019, EC 1.17.4.1). Catalysed by ribonucleoside-diphosphate reductase alpha chain: nrdE; ribonucleoside-diphosphate reductase beta chain: nrdF.
(4) dGDP <=> dGTP. ATP + dGDP <=> ADP + dGTP (R01857, EC 2.7.4.6). Catalysed by nucleoside-diphosphate kinase: ndk.
(5) New starting compound: CDP => dCDP. dCDP + Thioredoxin disulfide + H2O <=> Thioredoxin + CDP (R02024, EC 1.17.4.1). Catalysed by ribonucleoside-diphosphate reductase alpha chain: nrdE; ribonucleoside-diphosphate reductase beta chain: nrdF.
(6) dCDP => dCTP. ATP + dCDP <=> ADP + dCTP (R02326, EC 2.7.4.6). Catalysed by nucleoside-diphosphate kinase: ndk.
(7) New starting compound: UDP => dUDP. dUDP + Thioredoxin disulfide + H2O <=> Thioredoxin + UDP (R02018, EC 1.17.4.1). Catalysed by ribonucleoside-diphosphate reductase alpha chain: nrdE; ribonucleoside-diphosphate reductase beta chain: nrdF.
(8) dUDP => dUTP. ATP + dUDP <=> ADP + dUTP (R02331, EC 2.7.4.6). Catalysed by nucleoside-diphosphate kinase: ndk.

[Further reactions]
  Inosine <=> Hypoxanthine. Inosine + Orthophosphate <=> Hypoxanthine + alpha-D-Ribose 1-phosphate (R01863, EC 2.4.2.1). Catalysed by purine-nucleoside phosphorylase: deoD (LACOL_1574).
  Guanosine <=> Guanine. Guanosine + Orthophosphate <=> Guanine + alpha-D-Ribose 1-phosphate (R02147, EC 2.4.2.1). Catalysed by purine-nucleoside phosphorylase: deoD.
  D-Ribose 5-phosphate => 5-Phospho-alpha-D-ribose 1-diphosphate. ATP + D-Ribose 5-phosphate <=> AMP + 5-Phospho-alpha-D-ribose 1-diphosphate (R01049, EC 2.7.6.1). Catalysed by ribose-phosphate pyrophosphokinase: prs2 (LACOL_1163), prs1 (LACOL_1539).
  1-(5'-Phosphoribosyl)-5-amino-4-imidazolecarboxamide <=> 5-Amino-4-imidazolecarboxyamide. 1-(5'-Phosphoribosyl)-5-amino-4-imidazolecarboxamide + Diphosphate <=> 5-Amino-4-imidazolecarboxyamide + 5-Phospho-alpha-D-ribose 1-diphosphate (R04378, EC 2.4.2.7). Catalysed by adenine phosphoribosyltransferase: apt (LACOL_1116).
  Adenine => Hypoxanthine. Adenine + H2O <=> Hypoxanthine + Ammonia (R01244, EC 3.5.4.2). Catalysed by adenine deaminase: ade (LACOL_0576).
  Hypoxanthine => IMP. IMP + Diphosphate <=> Hypoxanthine + 5-Phospho-alpha-D-ribose 1-diphosphate (R01132, EC 2.4.2.8). Catalysed by hypoxanthine phosphoribosyltransferase: hpt (LACOL_1509).
  Adenine <=> Deoxyadenosine. Deoxyadenosine + Orthophosphate <=> Adenine + 2-Deoxy-D-ribose 1-phosphate (R02557, EC 2.4.2.1). Catalysed by purine-nucleoside phosphorylase: deoD.
  dAMP <=> dADP. ATP + dAMP <=> ADP + dADP (R01547, EC 2.7.4.3). Catalysed by adenylate kinase: LACOL_0506.
  Deoxyinosine <=> Hypoxanthine. Deoxyinosine + Orthophosphate <=> Hypoxanthine + 2-Deoxy-D-ribose 1-phosphate (R02748, EC 2.4.2.1). Catalysed by purine-nucleoside phosphorylase: deoD.
  AMP <=> Adenine. AMP + Diphosphate <=> Adenine + 5-Phospho-alpha-D-ribose 1-diphosphate (R00190, EC 2.4.2.7). Catalysed by adenine phosphoribosyltransferase: apt.
  Adenosine <=> Adenine. Adenosine + Orthophosphate <=> Adenine + alpha-D-Ribose 1-phosphate (R01561, EC 2.4.2.1). Catalysed by purine-nucleoside phosphorylase: deoD.
  Xanthine => Xanthosine 5'-phosphate. Xanthosine 5'-phosphate + Diphosphate <=> Xanthine + 5-Phospho-alpha-D-ribose 1-diphosphate (R02142, EC 2.4.2.22, 2.4.2.8). Catalysed by hypoxanthine phosphoribosyltransferase: hpt; xanthine phosphoribosyltransferase: xpt (LACOL_0526).
  Xanthosine <=> Xanthine. Xanthosine + Orthophosphate <=> Xanthine + alpha-D-Ribose 1-phosphate (R02297, EC 2.4.2.1). Catalysed by purine-nucleoside phosphorylase: deoD.
  Carbamoyl phosphate => HCO3- + Ammonia. ATP + Ammonia + HCO3- <=> ADP + Carbamoyl phosphate + H2O (R00150, EC 2.7.2.2). Catalysed by carbamate kinase: arcC (LACOL_0130).
  P1,P4-Bis(5'-adenosyl)tetraphosphate => ADP. P1,P4-Bis(5'-adenosyl)tetraphosphate + H2O <=> 2 ADP (R00125, EC 3.6.1.41). Catalysed by bis(5'-nucleosyl)-tetraphosphatase (symmetrical): LACOL_0753.
  P1,P4-Bis(5'-adenosyl)tetraphosphate => ATP. P1,P4-Bis(5'-adenosyl)tetraphosphate + H2O <=> ATP + AMP (R00184, EC 3.6.1.17). Catalysed by bis(5'-nucleosidyl)-tetraphosphatase: LACOL_0388.
  ATP => dATP. ATP + Formate <=> dATP + CO2 + H2O (R11634, EC 1.1.98.6). Catalysed by ribonucleoside-triphosphate reductase (formate): nrdD (LACOL_0626).
  GMP => IMP. IMP + Ammonia + NADP+ <=> GMP + NADPH + H+ (R01134, EC 1.7.1.7). Catalysed by GMP reductase: LACOL_1688.
  Guanine => GMP. GMP + Diphosphate <=> Guanine + 5-Phospho-alpha-D-ribose 1-diphosphate (R01229, EC 2.4.2.22, 2.4.2.8). Catalysed by hypoxanthine phosphoribosyltransferase: hpt; xanthine phosphoribosyltransferase: xpt.
  dGTP => dGMP. dGTP + H2O <=> dGMP + Diphosphate (R01855, EC 3.6.1.-). Catalysed by XTP/dITP diphosphohydrolase: LACOL_0682, LACOL_1236.
  dGMP <=> dGDP. ATP + dGMP <=> ADP + dGDP (R02090, EC 2.7.4.8). Catalysed by guanylate kinase: gmk2, gmk1.
  N6-Succino-2-amino-2'-deoxyadenylate => dZMP. N6-Succino-2-amino-2'-deoxyadenylate <=> dZMP + Fumarate (R12851, EC 4.3.2.2). Catalysed by adenylosuccinate lyase: purB.
  dZMP => dZDP. dZMP + ATP <=> dZDP + ADP (R12852, EC 2.7.4.8). Catalysed by guanylate kinase: gmk2, gmk1.
  dZDP => dZTP. dZDP + ATP <=> dZTP + ADP (R12853, EC 2.7.4.6). Catalysed by nucleoside-diphosphate kinase: ndk.
  Deoxyguanosine <=> Guanine. Deoxyguanosine + Orthophosphate <=> Guanine + 2-Deoxy-D-ribose 1-phosphate (R01969, EC 2.4.2.1). Catalysed by purine-nucleoside phosphorylase: deoD.
  GTP => Guanosine 3'-diphosphate 5'-triphosphate. ATP + GTP <=> AMP + Guanosine 3'-diphosphate 5'-triphosphate (R00429, EC 2.7.6.5). Catalysed by GTP diphosphokinase / guanosine-3',5'-bis(diphosphate) 3'-diphosphatase: LACOL_0994; GTP pyrophosphokinase: LACOL_0205, LACOL_1202.
  Guanosine 3'-diphosphate 5'-triphosphate <=> Guanosine 3',5'-bis(diphosphate). Guanosine 3'-diphosphate 5'-triphosphate + H2O <=> Guanosine 3',5'-bis(diphosphate) + Orthophosphate (R03409, EC 3.6.1.11, 3.6.1.40). Catalysed by exopolyphosphatase / guanosine-5'-triphosphate,3'-diphosphate pyrophosphatase: LACOL_1562.
  Guanosine 3',5'-bis(diphosphate) <=> GDP. Guanosine 3',5'-bis(diphosphate) + H2O <=> GDP + Diphosphate (R00336, EC 3.1.7.2). Catalysed by GTP diphosphokinase / guanosine-3',5'-bis(diphosphate) 3'-diphosphatase: LACOL_0994.
  GTP => P1,P4-Bis(5'-guanosyl) tetraphosphate. P1,P4-Bis(5'-guanosyl) tetraphosphate + H2O <=> GTP + GMP (R01232, EC 3.6.1.17). Catalysed by bis(5'-nucleosidyl)-tetraphosphatase: LACOL_0388.
  GTP => dGTP. GTP + Formate <=> dGTP + CO2 + H2O (R11633, EC 1.1.98.6). Catalysed by ribonucleoside-triphosphate reductase (formate): nrdD.
  IDP <=> ITP. ATP + IDP <=> ADP + ITP (R00722, EC 2.7.4.6). Catalysed by nucleoside-diphosphate kinase: ndk.
  ITP => IMP. ITP + H2O <=> IMP + Diphosphate (R00720, EC 3.6.1.66). Catalysed by XTP/dITP diphosphohydrolase: LACOL_0682, LACOL_1236.
  ADP-ribose => D-Ribose 5-phosphate. ADP-ribose + H2O <=> AMP + D-Ribose 5-phosphate (R01054, EC 3.6.1.13, 3.6.1.-). Catalysed by ADP-ribose diphosphatase: LACOL_1173.
  alpha-D-Ribose 1-phosphate <=> D-Ribose 5-phosphate (R01057, EC 5.4.2.2, 5.4.2.7). Catalysed by phosphoglucomutase: LACOL_1387; phosphopentomutase: deoB (LACOL_1575).
  P1,P4-Bis(5'-xanthosyl) tetraphosphate => XTP. P1,P4-Bis(5'-xanthosyl) tetraphosphate + H2O <=> XTP + Xanthosine 5'-phosphate (R02805, EC 3.6.1.17). Catalysed by bis(5'-nucleosidyl)-tetraphosphatase: LACOL_0388.
  XTP => Xanthosine 5'-phosphate. XTP + H2O <=> Xanthosine 5'-phosphate + Diphosphate (R02720, EC 3.6.1.66). Catalysed by XTP/dITP diphosphohydrolase: LACOL_0682, LACOL_1236.
  dIDP <=> dITP. ATP + dIDP <=> ADP + dITP (R03530, EC 2.7.4.6). Catalysed by nucleoside-diphosphate kinase: ndk.
  dITP => 2'-Deoxyinosine 5'-phosphate. dITP + H2O <=> 2'-Deoxyinosine 5'-phosphate + Diphosphate (R03531, EC 3.6.1.66). Catalysed by XTP/dITP diphosphohydrolase: LACOL_0682, LACOL_1236.

[Modules complete in this genome]
  De novo purine biosynthesis, PRPP + glutamine => IMP (M00048)
  Adenine ribonucleotide biosynthesis, IMP => ADP,ATP (M00049)
  Guanine ribonucleotide biosynthesis, IMP => GDP,GTP (M00050)
  Deoxyribonucleotide biosynthesis, ADP/GDP/CDP/UDP => dATP/dGTP/dCTP/dUTP (M00053)
  PRPP biosynthesis, ribose-5P => PRPP (M00005)
